Path2Models BMID000000141715: Tropane, piperidine and pyridine alkaloid biosynthesis
Organism: Caldicellulosiruptor owensensis (strain ATCC 700167 / DSM 13100 / OL)
2 reactions and 3 genes.
The model assigns no subsystems; reactions are grouped by the KEGG pathway of their KEGG reaction, so a group may be only a fragment of its pathway. Arrows are two-way because the pipeline did not curate directions.

1. L-Phenylalanine:2-oxoglutarate aminotransferase (MNXR32168_i), EC 2.6.1.1, 2.6.1.24, 2.6.1.42, 2.6.1.5, 2.6.1.57, 2.6.1.58, 2.6.1.60, 2.6.1.7, 2.6.1.9
   2-oxoglutarate + L-phenylalanine <-> keto-phenylpyruvate + L-glutamate  (intracellular)
   Genes: Calow_0693 or Calow_1256 or Calow_0943

2. L-phenylalanine:pyruvate aminotransferase (MNXR8072_i), EC 2.6.1.58
   pyruvate + L-phenylalanine <-> keto-phenylpyruvate + L-alanine zwitterion  (intracellular)
   Genes: Calow_0693 or Calow_0943 or Calow_1256

Genes: Calow_0693, Calow_1256, Calow_0943